L-arginine biosynthesis in Bacillus oleivorans

Class: Amino-acid biosynthesis. Proteins placed by automatic annotation (unreviewed entries).

Sub-pathway: N(2)-acetyl-L-ornithine from L-glutamate
Step 1 of 4: amino-acid N-acetyltransferase (EC 2.3.1.1); glutamate N-acetyltransferase (EC 2.3.1.35). Genes: argJ (SAMN05877753_102249, A0A285CKE6)
  L-glutamate + acetyl-CoA = N-acetyl-L-glutamate + CoA + H(+) [RHEA:24292]
  N(2)-acetyl-L-ornithine + L-glutamate = N-acetyl-L-glutamate + L-ornithine [RHEA:15349]
Step 2 of 4: acetylglutamate kinase (EC 2.7.2.8). Genes: argB (SAMN05877753_102250, A0A285CM02)
  N-acetyl-L-glutamate + ATP = N-acetyl-L-glutamyl 5-phosphate + ADP [RHEA:14629]
Step 3 of 4: N-acetyl-gamma-glutamyl-phosphate reductase (EC 1.2.1.38). Genes: argC (SAMN05877753_102248, A0A285CKC9)
  N-acetyl-L-glutamate 5-semialdehyde + phosphate + NADP(+) = N-acetyl-L-glutamyl 5-phosphate + NADPH + H(+) [RHEA:21588]
Step 4 of 4: acetylornithine transaminase (EC 2.6.1.11). Genes: argD (SAMN05877753_102251, A0A285CKD9)
  N(2)-acetyl-L-ornithine + 2-oxoglutarate = N-acetyl-L-glutamate 5-semialdehyde + L-glutamate [RHEA:18049]

Sub-pathway: carbamoyl phosphate from bicarbonate
Step 1 of 1: carbamoyl-phosphate synthase (glutamine-hydrolyzing) (EC 6.3.5.5). Genes: carA (SAMN05877753_102252, A0A285CKZ5), carA (SAMN05877753_10797, A0A285D2T9)
  hydrogencarbonate + L-glutamine + 2 ATP + H2O = carbamoyl phosphate + L-glutamate + 2 ADP + phosphate + 2 H(+) [RHEA:18633]
  L-glutamine + H2O = L-glutamate + NH4(+) [RHEA:15889]
Step 1 of 1: carbamoyl-phosphate synthase (glutamine-hydrolyzing) (EC 6.3.5.5); carbamoyl-phosphate synthase (ammonia) (EC 6.3.4.16). Genes: carB (SAMN05877753_102253, A0A285CLY2), carB (SAMN05877753_10798, A0A285D1F3)
  hydrogencarbonate + L-glutamine + 2 ATP + H2O = carbamoyl phosphate + L-glutamate + 2 ADP + phosphate + 2 H(+) [RHEA:18633]
  hydrogencarbonate + NH4(+) + 2 ATP = carbamoyl phosphate + 2 ADP + phosphate + 2 H(+) [RHEA:18029]

Sub-pathway: L-arginine from L-ornithine and carbamoyl phosphate
Step 2 of 3: argininosuccinate synthase (EC 6.3.4.5). Genes: argG (SAMN05877753_102255, A0A285CLX5)
  L-citrulline + L-aspartate + ATP = 2-(N(omega)-L-arginino)succinate + AMP + diphosphate + H(+) [RHEA:10932]
Step 3 of 3: argininosuccinate lyase (EC 4.3.2.1). Genes: argH (SAMN05877753_101568, A0A285CIB2), argH (SAMN05877753_102256, A0A285CKJ4)
  2-(N(omega)-L-arginino)succinate = fumarate + L-arginine [RHEA:24020]

Not placed at a step:
Other members. Genes: argR (SAMN05877753_102184, A0A285CKE0)
